GDP-alpha-D-mannose biosynthesis in Kineobactrum salinum

Class: Nucleotide-sugar biosynthesis. Proteins placed by automatic annotation (unreviewed entries).

Sub-pathway: GDP-alpha-D-mannose from alpha-D-mannose 1-phosphate (GTP route)
Step 1 of 1: mannose-1-phosphate guanylyltransferase (EC 2.7.7.13). Genes: G3T16_13305 (A0A6C0U2S7)
  alpha-D-mannose 1-phosphate + GTP + H(+) = GDP-alpha-D-mannose + diphosphate [RHEA:15229]
